AGORA2 Enterococcus faecalis ERR2221346: CoA synthesis
Organism: Enterococcus faecalis ERR2221346
8 reactions and 8 genes.

reaction | equation | compartment | EC | gene rule | PMID
ACPS1: acyl-carrier protein synthase | apoprotein + Coenzyme A => acyl carrier protein + proton + adenosine 3,5-bismonophosphate(4-) | cytosol | 2.7.8.7 | ERR2221346.contigs.RAST.CDS.639 | -
DPRr: 2 dehydropantoate 2 reductase | 2-Dehydropantoate + proton + Nicotinamide adenine dinucleotide phosphate - reduced <=> Nicotinamide adenine dinucleotide phosphate + (R)-Pantoate | cytosol | 1.1.1.169 | ERR2221346.contigs.RAST.CDS.1320 or ERR2221346.contigs.RAST.CDS.1837 | -
PNTK: Pantothenate Kinase | ATP + (R)-Pantothenate => D-4-Phosphopantothenate + ADP + proton | cytosol | 2.7.1.33 | ERR2221346.contigs.RAST.CDS.1125 | -
PPNCL3: Phosphopantothenate-Cysteine Ligase | D-4-Phosphopantothenate + ATP + L-cysteine => N-((R)-4-Phosphopantothenoyl)-L-cysteine + AMP + proton + Diphosphate | cytosol | 6.3.2.-, 6.3.2.5 | ERR2221346.contigs.RAST.CDS.1479 | -
PPCDC: Phosphopantothenoylcysteine Decarboxylase | N-((R)-4-Phosphopantothenoyl)-L-cysteine + proton => Carbon dioxide + Pantetheine 4-phosphate | cytosol | 4.1.1.36 | ERR2221346.contigs.RAST.CDS.1480 and ERR2221346.contigs.RAST.CDS.1479 | -
PTPAT: Phosphopantetheine Adenylyltransferase (Ec 2.7.7.3) | ATP + proton + Pantetheine 4-phosphate => Dephospho-CoA + Diphosphate | cytosol | - | ERR2221346.contigs.RAST.CDS.1326 | -
DPCOAK: Dephospho Coenzyme A Kinase | ATP + Dephospho-CoA => ADP + Coenzyme A + proton | cytosol | 2.7.1.24 | ERR2221346.contigs.RAST.CDS.608 | -
r0671: (R)-4-Phosphopantothenate:L-Cysteine Ligase Ec:6.3.2.5 | D-4-Phosphopantothenate + CTP + L-cysteine => N-((R)-4-Phosphopantothenoyl)-L-cysteine + CMP + proton + Diphosphate | cytosol | 6.3.2.5 | ERR2221346.contigs.RAST.CDS.1479 | -